# Ddx25
Organism: Rattus norvegicus (translated from human by orthology)
Identifier: A0A8I6GG37

Regulation collected from pathway and interaction resources:
- Prkaca acts on Ddx25 [PhosphoSite; PMID 31040297]
- Signalling regulators without a cited paper, each activates Ddx25: A0A8I6A6S0, Camkk1, Frk, Rps6ka2, Srpk2 [Wang]; A6IH00 [PhosphoNetworks, Wang]; Ephb2, Mapk1 [KEGG]
- Binding partners, no direction known: A6HC66 [KEGG]; A6HNW5 [KEGG]; Atp2a1 [KEGG]; Ccnd1 [KEGG]; Ctnnb1 [KEGG]; Dsc1 [KEGG]; Gata4 [KEGG]; Myc [KEGG]; Myh6 [KEGG]; Plb1 [KEGG]; Rcan1 [KEGG]; Setd2 [KEGG]; Wnt4 [KEGG]